L-valine degradation in Roseospirillum parvum

Class: Amino-acid degradation. Proteins placed by automatic annotation (unreviewed entries).

Member: 3-hydroxyisobutyrate dehydrogenase (EC 1.1.1.31). Genes: SAMN05421742_103187 (A0A1G7Y4Y1)
  3-hydroxy-2-methylpropanoate + NAD(+) = 2-methyl-3-oxopropanoate + NADH + H(+) [RHEA:17681]
